Organism: Hordeum vulgare
Source: MapMan bin assignment (PLAZA 5.0)

Genes assigned to this bin (1):
- Horvu_MOREX_3H01G380000

MapMan bin: Cytoskeleton organisation > plastid movement > WEB1-PMI2 actin filament reorganisation complex > component PMI2
Identifier: 20.5.7.2
Parent bin: Cytoskeleton organisation > plastid movement > WEB1-PMI2 actin filament reorganisation complex
